Teichoic acid biosynthesis in Clostridium bornimense

Class: Cell wall biogenesis. Proteins placed by automatic annotation (unreviewed entries).

Member: N-acetylglucosaminyldiphosphoundecaprenol N-acetyl-beta-D-mannosaminyltransferase (EC 2.4.1.187). Genes: CM240_2045 (W6RXM4)
  UDP-N-acetyl-alpha-D-mannosamine + N-acetyl-alpha-D-glucosaminyl-di-trans,octa-cis-undecaprenyl diphosphate = N-acetyl-beta-D-mannosaminyl-(1->4)-N-acetyl-alpha-D-glucosaminyl di-trans,octa-cis-undecaprenyl diphosphate + UDP + H(+) [RHEA:16053]
